Target: Pxt1
Organism: Mus musculus (translated from human by orthology)
Evidence: text mining, prediction, high-throughput screens or automatic expansion of pathway diagrams; not curated as such by hand
Identifier: A0A3B2WCX9

Text-mined or predicted regulation:
Transcription factors without a cited paper, each regulates transcription of Pxt1: Cebpa, Ctcf, Egr1, Ets1, Hnf4a, Prdm14, Stat1, Tfap2c [PAZAR, DoRothEA confidence D]; Esr1, Fos [ENCODE-proximal, PAZAR, DoRothEA confidence D]; Fosl1, Fosl2, Jun, Jund [ENCODE-proximal]